Organism: Thioflexithrix psekupsensis. Proteins placed by automatic annotation (unreviewed entries).

Member: thymidylate synthase (EC 2.1.1.45). Genes: thyA (TPSD3_10945, A0A251X6Q9)
  dUMP + (6R)-5,10-methylene-5,6,7,8-tetrahydrofolate = 7,8-dihydrofolate + dTMP [RHEA:12104]

Pathway: dTTP biosynthesis (pyrimidine metabolism) in Thioflexithrix psekupsensis.
